Organism: Mediterraneibacter torques. Proteins placed by automatic annotation (unreviewed entries).

Sub-pathway: 2-oxobutanoate from L-threonine
Step 1 of 1: threonine ammonia-lyase (EC 4.3.1.19). Genes: tdcB (RTSSTS7063_02747, A0A564UP87)
  L-threonine = 2-oxobutanoate + NH4(+) [RHEA:22108]

Sub-pathway: L-isoleucine from 2-oxobutanoate
Step 1 of 4: acetolactate synthase (EC 2.2.1.6). Genes: ilvH_1 (RTSSTS7063_00905, A0A174WAR6), ilvG (RTSSTS7063_00568, A0A564SRU5), ilvB (RTSSTS7063_01636, A0A564TTJ6), ilvH_2 (RTSSTS7063_01637, A0A564TTM6)
  2 pyruvate + H(+) = (2S)-2-acetolactate + CO2 [RHEA:25249]
Step 2 of 4: ketol-acid reductoisomerase (NADP(+)) (EC 1.1.1.86); ketol-acid reductoisomerase [NAD(P)(+)] (EC 1.1.1.383). Genes: ilvC (RTSSTS7063_00906, A0A174YKG0)
  (2R)-2,3-dihydroxy-3-methylbutanoate + NADP(+) = (2S)-2-acetolactate + NADPH + H(+) [RHEA:22068]
  (2R,3R)-2,3-dihydroxy-3-methylpentanoate + NADP(+) = (S)-2-ethyl-2-hydroxy-3-oxobutanoate + NADPH + H(+) [RHEA:13493]
Step 3 of 4: dihydroxy-acid dehydratase (EC 4.2.1.9). Genes: ilvD (RTSSTS7063_00567, A0A656CTG9)
  (2R)-2,3-dihydroxy-3-methylbutanoate = 3-methyl-2-oxobutanoate + H2O [RHEA:24809]
  (2R,3R)-2,3-dihydroxy-3-methylpentanoate = (S)-3-methyl-2-oxopentanoate + H2O [RHEA:27694]
Step 4 of 4: branched-chain-amino-acid transaminase (EC 2.6.1.42). Genes: ilvE (RTSSTS7063_02313, A0A174WAG8)
  L-isoleucine + 2-oxoglutarate = (S)-3-methyl-2-oxopentanoate + L-glutamate [RHEA:24801]
  L-leucine + 2-oxoglutarate = 4-methyl-2-oxopentanoate + L-glutamate [RHEA:18321]
  L-valine + 2-oxoglutarate = 3-methyl-2-oxobutanoate + L-glutamate [RHEA:24813]

Pathway: L-isoleucine biosynthesis (amino-acid biosynthesis) in Mediterraneibacter torques.
